Ether lipid biosynthesis in Eimeria maxima

Class: Glycerolipid metabolism. Proteins placed by automatic annotation (unreviewed entries).

Member: alkylglycerone-phosphate synthase (EC 2.5.1.26). Genes: EMWEY_00008030 (U6MEC5)
  a long chain fatty alcohol + a 1-acylglycerone 3-phosphate = a 1-O-alkylglycerone 3-phosphate + a long-chain fatty acid + H(+) [RHEA:36171]
